Siroheme biosynthesis in Methylobacterium nonmethylotrophicum

Class: Porphyrin-containing compound metabolism. Proteins placed by automatic annotation (unreviewed entries).

Sub-pathway: sirohydrochlorin from precorrin-2
Step 1 of 1: precorrin-2 dehydrogenase (EC 1.3.1.76). Genes: cobA (EU555_14450, A0A4Z0NS42)
  precorrin-2 + NAD(+) = sirohydrochlorin + NADH + 2 H(+) [RHEA:15613]
